Pyridoxal phosphate biosynthesis in Candidatus Endomicrobium trichonymphae Rs-D17

Genome GCF_000146025.2 (Other_Bacteria); 3 of 8 orthologous groups present.

- dxs, Deoxyxylulose-5-phosphate synthase (COG1154; EC 2.2.1.7): H0I88_RS02320 (WP_015423336.1, 614 aa)
- pdxA, 4-hydroxy-L-threonine phosphate dehydrogenase PdxA (COG1995; EC 1.1.1.262): H0I88_RS01085 (WP_015423166.1, 318 aa)
- pdxJ, Pyridoxine 5'-phosphate synthase PdxJ (COG0854; EC 2.6.99.2): H0I88_RS01460 (WP_197702020.1, 255 aa)
Not found in this genome: PdxB (COG1052), pdxK (COG2240), pdxH (COG0259), SNZ1 (COG0214), SNZ2 (COG0311)
